EMBL GEMs Pasteurella multocida ATCC 43137: Transport
Organism: Pasteurella multocida ATCC 43137
66 reactions and 82 genes.
The model file names no subsystems; reactions are grouped by the subsystem or pathway that their identifiers have in BiGG, VMH, KEGG or MetaCyc, so a group may be only a fragment of its pathway.

1. 2 Phosphoglycolate transport inout via proton symport
   H+ [extracellular space] + 2-Phosphoglycolate [extracellular space] ⇌ 2-Phosphoglycolate [cytosol] + H+ [cytosol]

2. 4-hydroxy-L-threonine transport
   4-Hydroxy-L-threonine [extracellular space] ⇌ 4-Hydroxy-L-threonine [periplasm]
   Genes: WP_014325885.1 or WP_014326129.1 or WP_016504471.1 or WP_025248445.1

3. Adenosine transport in via proton symport
   Adenosine [extracellular space] + H+ [extracellular space] → Adenosine [cytosol] + H+ [cytosol]
   Genes: WP_010907113.1

4. L-arabinose transport via proton symport
   L-Arabinose [extracellular space] + H+ [extracellular space] ⇌ L-Arabinose [cytosol] + H+ [cytosol]

5. Cadminum transport out via antiport
   Cadmium [cytosol] + H+ [extracellular space] + Potassium [extracellular space] → H+ [cytosol] + Potassium [cytosol] + Cadmium [extracellular space]
   Genes: WP_025248554.1

6. Choline sulfate transport in via ABC system
   ATP [cytosol] + H2O [cytosol] + Choline sulfate [extracellular space] → ADP [cytosol] + H+ [cytosol] + Phosphate [cytosol] + Choline sulfate [cytosol]

7. Citrate transport in via Mn complex
   Citrate [extracellular space] + H+ [extracellular space] + Mn2+ [extracellular space] → Citrate [cytosol] + H+ [cytosol] + Mn2+ [cytosol]

8. Cytidine transport in via proton symport
   Cytidine [extracellular space] + H+ [extracellular space] → Cytidine [cytosol] + H+ [cytosol]
   Genes: WP_010907113.1

9. D-alanine transport via proton symport
   D-Alanine [extracellular space] + H+ [extracellular space] ⇌ D-Alanine [cytosol] + H+ [cytosol]
   Genes: WP_016504225.1

10. Iron (II) transport via ABC system
   ATP [cytosol] + H2O [cytosol] + Fe2+ [extracellular space] → ADP [cytosol] + Fe2+ [cytosol] + H+ [cytosol] + Phosphate [cytosol]
   Genes: WP_010906461.1

11. Iron (III) transport via ABC system, EC 3.6.3.30
   ATP [cytosol] + H2O [cytosol] + Fe3+ [extracellular space] → ADP [cytosol] + Fe3+ [cytosol] + H+ [cytosol] + Phosphate [cytosol]
   Genes: A6J57_RS03475 [WP_005754836_1] and WP_015702647.1 and WP_015702648.1

12. Iron  III  dicitrate transport via ABC system
   ATP [cytosol] + H2O [cytosol] + 2 Citrate [extracellular space] + Fe3+ [extracellular space] → ADP [cytosol] + 2 Citrate [cytosol] + Fe3+ [cytosol] + H+ [cytosol] + Phosphate [cytosol]
   Genes: WP_015702641.1

13. D-fructose transport via PEP:Pyr PTS
   Phosphoenolpyruvate [cytosol] + D-Fructose [extracellular space] → D-Fructose 1-phosphate [cytosol] + Pyruvate [cytosol]
   Genes: WP_005751136.1 or (ptsI [WP_005722763_1] and WP_014326441.1 and WP_014326443.1 and WP_038641876.1)

14. Glucose-6-phosphate transport via phosphate antiport
   2 Phosphate [cytosol] + D-Glucose 6-phosphate [extracellular space] → D-Glucose 6-phosphate [cytosol] + 2 Phosphate [extracellular space]
   Genes: WP_005723944.1

15. D-galactose transport via ABC system, EC 3.6.3.17
   ATP [cytosol] + H2O [cytosol] + D-Galactose [extracellular space] → ADP [cytosol] + D-Galactose [cytosol] + H+ [cytosol] + Phosphate [cytosol]
   Genes: mglA [WP_005717348_1] and WP_014325743.1 and WP_038641835.1

16. D-glucosamine transport via PEP:Pyr PTS
   Phosphoenolpyruvate [cytosol] + D-Glucosamine [extracellular space] → D-Glucosamine 6-phosphate [cytosol] + Pyruvate [cytosol]
   Genes: A6J57_RS08525 [WP_005716706_1] and A6J57_RS08520 [WP_005716709_1] and ptsI [WP_005722763_1] and WP_014326130.1 and WP_038641876.1

17. D-gluconate transport via proton symport, reversible
   D-Gluconate [extracellular space] + H+ [extracellular space] ⇌ D-Gluconate [cytosol] + H+ [cytosol]
   Genes: WP_005724691.1 or WP_005751981.1

18. D-glucose transport via PEP:Pyr PTS
   Phosphoenolpyruvate [cytosol] + D-Glucose [extracellular space] → D-Glucose 6-phosphate [cytosol] + Pyruvate [cytosol]
   Genes: A6J57_RS08525 [WP_005716706_1] and A6J57_RS08520 [WP_005716709_1] and ptsI [WP_005722763_1] and WP_014326130.1 and WP_038641876.1

19. Na+/glutamate symport
   L-Glutamate [extracellular space] + Sodium [extracellular space] → L-Glutamate [cytosol] + Sodium [cytosol]
   Genes: A6J57_RS00650 [WP_005756167_1]

20. Glycerol 3 phosphate transport in via proton symport
   Glycerol 3-phosphate [extracellular space] + H+ [extracellular space] → Glycerol 3-phosphate [cytosol] + H+ [cytosol]
   Genes: WP_014668569.1

21. Glycine betaine transport via proton symport, reversible
   Glycine betaine [extracellular space] + H+ [extracellular space] ⇌ Glycine betaine [cytosol] + H+ [cytosol]
   Genes: WP_010907338.1

22. Glycerol-3-phosphate : phosphate antiporter
   Phosphate [cytosol] + Glycerol 3-phosphate [extracellular space] → Glycerol 3-phosphate [cytosol] + Phosphate [extracellular space]
   Genes: WP_014668569.1

23. Hexadecanoate transport via proton symport
   H+ [extracellular space] + Hexadecanoate (n-C16:0) [extracellular space] → H+ [cytosol] + Hexadecanoate (n-C16:0) [cytosol]
   Genes: WP_014325723.1

24. Hexadecanoate transport via proton symport
   H+ [periplasm] + Hexadecanoate (n-C16:0) [periplasm] → H+ [cytosol] + Hexadecanoate (n-C16:0) [cytosol]
   Genes: WP_014325723.1 or WP_014325758.1

25. Mercury transport
   Hg2+ [extracellular space] ⇌ Hg2+ [cytosol]
   Genes: WP_014326392.1

26. L isoleucine reversible transport via proton symport
   H+ [extracellular space] + L-Isoleucine [extracellular space] ⇌ H+ [cytosol] + L-Isoleucine [cytosol]
   Genes: WP_014326399.1

27. L leucine reversible transport via proton symport
   H+ [extracellular space] + L-Leucine [extracellular space] ⇌ H+ [cytosol] + L-Leucine [cytosol]
   Genes: WP_014326399.1

28. Malate HNa lactate antiporter
   L-Lactate [cytosol] + Sodium [cytosol] + 2 H+ [extracellular space] + L-Malate [extracellular space] → 2 H+ [cytosol] + L-Malate [cytosol] + L-Lactate [extracellular space] + Sodium [extracellular space]
   Genes: WP_014326490.1

29. Maltose transport via ABC system, EC 3.6.3.19
   ATP [cytosol] + H2O [cytosol] + Maltose [extracellular space] → ADP [cytosol] + H+ [cytosol] + Maltose [cytosol] + Phosphate [cytosol]

30. MAN1P transport inout via proton symport
   H+ [extracellular space] + D-Mannose 1-phosphate [extracellular space] ⇌ H+ [cytosol] + D-Mannose 1-phosphate [cytosol]

31. D-mannose transport via PEP:Pyr PTS
   Phosphoenolpyruvate [cytosol] + D-Mannose [extracellular space] → D-Mannose 6-phosphate [cytosol] + Pyruvate [cytosol]
   Genes: A6J57_RS08525 [WP_005716706_1] and A6J57_RS08520 [WP_005716709_1] and ptsI [WP_005722763_1] and WP_014326130.1 and WP_038641876.1

32. L-methionine transport via ABC system
   ATP [cytosol] + H2O [cytosol] + L-Methionine [extracellular space] → ADP [cytosol] + H+ [cytosol] + L-Methionine [cytosol] + Phosphate [cytosol]
   Genes: A6J57_RS03070 [WP_005718785_1] and WP_015702670.1 and WP_038641817.1

33. Mannitol transport via PEP:Pyr PTS
   Phosphoenolpyruvate [cytosol] + D-Mannitol [extracellular space] → D-Mannitol 1-phosphate [cytosol] + Pyruvate [cytosol]
   Genes: ptsI [WP_005722763_1] and WP_014325729.1 and WP_038641876.1

34. NADH: quinone oxidoreductas, NQR-type
   4 H+ [cytosol] + Sodium [cytosol] + NADH [cytosol] + Ubiquinone-8 [cytosol] → NAD+ [cytosol] + Ubiquinol-8 [cytosol] + 3 H+ [periplasm] + Sodium [periplasm]
   Genes: A6J57_RS03340 [WP_005717817_1] and nqrE [WP_005717818_1] and WP_005717819.1 and A6J57_RS03350 [WP_005723927_1] and A6J57_RS03345 [WP_005723929_1] and A6J57_RS03355 [WP_005751968_1]

35. Sodium proton antiporter (H:NA is 2)
   Sodium [cytosol] + 2 H+ [extracellular space] → 2 H+ [cytosol] + Sodium [extracellular space]
   Genes: A6J57_RS01265 [WP_005717191_1] or nhaA [WP_005724556_1]

36. Nickel transport via ABC system, EC 3.6.3.24
   ATP [cytosol] + H2O [cytosol] + Nickel [extracellular space] → ADP [cytosol] + H+ [cytosol] + Nickel [cytosol] + Phosphate [cytosol]

37. Nitrite transport in via proton symport, reversible
   H+ [extracellular space] + Nitrite [extracellular space] ⇌ H+ [cytosol] + Nitrite [cytosol]

38. Octadecanoate transport via proton symport
   H+ [extracellular space] + Octadecanoate (n-C18:0) [extracellular space] → H+ [cytosol] + Octadecanoate (n-C18:0) [cytosol]
   Genes: WP_014325723.1

39. Octadecanoate transport via proton symport
   H+ [periplasm] + Octadecanoate (n-C18:0) [periplasm] → H+ [cytosol] + Octadecanoate (n-C18:0) [cytosol]
   Genes: A6J57_RS04460 [WP_005718062_1]

40. Octadecenoate transport via proton symport
   H+ [periplasm] + Octadecenoate (n-C18:1) [periplasm] → H+ [cytosol] + Octadecenoate (n-C18:1) [cytosol]
   Genes: A6J57_RS04460 [WP_005718062_1]

41. PACt2r
   H+ [extracellular space] + Phenylacetic acid [extracellular space] ⇌ H+ [cytosol] + Phenylacetic acid [cytosol]

42. Phosphate transport via ABC system, EC 3.6.3.27
   ATP [cytosol] + H2O [cytosol] + Phosphate [extracellular space] → ADP [cytosol] + H+ [cytosol] + 2 Phosphate [cytosol]
   Genes: WP_014325911.1 and WP_016504423.1 and WP_016504424.1 and WP_025248447.1

43. Putrescine transport via ABC system, EC 3.6.3.31
   ATP [cytosol] + H2O [cytosol] + Putrescine [extracellular space] → ADP [cytosol] + H+ [cytosol] + Phosphate [cytosol] + Putrescine [cytosol]
   Genes: A6J57_RS07885 [WP_005724655_1] and potC [WP_005724657_1] and WP_014326196.1 and WP_038641885.1

44. Raffinose transport in via proton symport
   H+ [extracellular space] + Raffinose [extracellular space] → H+ [cytosol] + Raffinose [cytosol]

45. D-ribose transport via ABC system, EC 3.6.3.17
   ATP [cytosol] + H2O [cytosol] + D-Ribose [extracellular space] → ADP [cytosol] + H+ [cytosol] + Phosphate [cytosol] + D-Ribose [cytosol]
   Genes: rbsB [WP_005723060_1] and rbsA [WP_005751127_1] and WP_010906507.1 and WP_014326252.1

46. Ferredoxin:NAD oxidoreductase ( 2 protons traslocation)
   3 H+ [cytosol] + NAD+ [cytosol] + Ferredoxin (reduced form 4:2) [cytosol] → NADH [cytosol] + 2 H+ [extracellular space] + Ferredoxin (oxidized form 4:2) [cytosol]
   Genes: rsxG [WP_005721592_1] and WP_005721600.1 and rsxE [WP_005726063_1] and WP_014325881.1 and rsxB [WP_014325883_1] and WP_025248444.1

47. L serine reversible transport via proton symport
   H+ [extracellular space] + L-Serine [extracellular space] ⇌ H+ [cytosol] + L-Serine [cytosol]
   Genes: WP_005721563.1

48. SKMt2
   H+ [extracellular space] + Shikimate [extracellular space] ⇌ H+ [cytosol] + Shikimate [cytosol]
   Genes: WP_005754787.1

49. Spermidine transport via ABC system, EC 3.6.3.31
   ATP [cytosol] + H2O [cytosol] + Spermidine [extracellular space] → ADP [cytosol] + H+ [cytosol] + Phosphate [cytosol] + Spermidine [cytosol]
   Genes: A6J57_RS07885 [WP_005724655_1] and potC [WP_005724657_1] and WP_014326196.1 and WP_038641885.1

50. Sulfur diffusion
   Sulfur [extracellular space] ⇌ Sulfur [cytosol]
   Genes: none (spontaneous)

51. Succinate efflux via proton symport
   H+ [cytosol] + Succinate [cytosol] → H+ [extracellular space] + Succinate [extracellular space]
   Genes: WP_038641314.1

52. Sucrose transport via PEP:Pyr PTS
   Phosphoenolpyruvate [cytosol] + Sucrose [extracellular space] → Pyruvate [cytosol] + Sucrose 6-phosphate [cytosol]
   Genes: WP_014326411.1

53. Thiamine transport via ABC system
   ATP [cytosol] + H2O [cytosol] + Thiamin [extracellular space] → ADP [cytosol] + H+ [cytosol] + Phosphate [cytosol] + Thiamin [cytosol]
   Genes: WP_005721584.1 and WP_014325879.1 and WP_016504684.1

54. Thymidine transport in via proton symport
   H+ [extracellular space] + Thymidine [extracellular space] → H+ [cytosol] + Thymidine [cytosol]
   Genes: WP_010907113.1

55. Trehalose transport via PEP:Pyr PTS, EC 2.7.1.69
   Phosphoenolpyruvate [cytosol] + Trehalose [extracellular space] → Pyruvate [cytosol] + Alpha,alpha'-Trehalose 6-phosphate [cytosol]
   Genes: crr [WP_005716943_1] and ptsI [WP_005722763_1] and WP_025248509.1 and WP_038641876.1

56. L tryptophan reversible transport via proton symport
   H+ [extracellular space] + L-Tryptophan [extracellular space] ⇌ H+ [cytosol] + L-Tryptophan [cytosol]
   Genes: WP_005717571.1

57. Tetradecanoate transport via proton symport
   H+ [extracellular space] + Tetradecanoate (n-C14:0) [extracellular space] → H+ [cytosol] + Tetradecanoate (n-C14:0) [cytosol]
   Genes: WP_014325723.1

58. L tyrosine reversible transport via proton symport
   H+ [extracellular space] + L-Tyrosine [extracellular space] ⇌ H+ [cytosol] + L-Tyrosine [cytosol]
   Genes: A6J57_RS09045 [WP_005726696_1]

59. Uracil transport in via proton symport
   H+ [extracellular space] + Uracil [extracellular space] → H+ [cytosol] + Uracil [cytosol]
   Genes: A6J57_RS06590 [WP_005722262_1]

60. L valine reversible transport via proton symport
   H+ [extracellular space] + L-Valine [extracellular space] ⇌ H+ [cytosol] + L-Valine [cytosol]
   Genes: WP_014326399.1

61. D-xylose transport via ABC system
   ATP [cytosol] + H2O [cytosol] + D-Xylose [extracellular space] → ADP [cytosol] + H+ [cytosol] + Phosphate [cytosol] + D-Xylose [cytosol]
   Genes: WP_005752637.1 and xylF [WP_005752640_1] and WP_014326491.1

62. Zinc transport out via antiport
   Zinc [cytosol] + H+ [extracellular space] + Potassium [extracellular space] → H+ [cytosol] + Potassium [cytosol] + Zinc [extracellular space]
   Genes: WP_025248554.1

63. Copper transport via ABC system, EC 3.6.3.4
   ATP [cytosol] + H2O [cytosol] + Cu2+ [extracellular space] → ADP [cytosol] + Cu2+ [cytosol] + H+ [cytosol] + Phosphate [cytosol]

64. Copper export via ATPase, EC 3.6.3.4
   ATP [cytosol] + Cu2+ [cytosol] + H2O [cytosol] → ADP [cytosol] + H+ [cytosol] + Phosphate [cytosol] + Cu2+ [extracellular space]
   Genes: WP_014326391.1

65. Formate transport in via proton symport
   Formate [extracellular space] + H+ [extracellular space] → Formate [cytosol] + H+ [cytosol]
   Genes: focA [WP_005755854_1]

66. Formate transport via diffusion
   Formate [cytosol] → Formate [extracellular space]
   Genes: focA [WP_005755854_1]